One subsystem of EMBL GEMs Asticcacaulis benevestitus DSM 16100 ATCC BAA 896, a genome-scale metabolic model of Asticcacaulis benevestitus DSM 16100 ATCC BAA 896: 87 reactions and 7 genes.
The model file names no subsystems; reactions are grouped by the subsystem or pathway that their identifiers have in BiGG, VMH, KEGG or MetaCyc, so a group may be only a fragment of its pathway.

reaction | equation | compartment | EC | gene rule | PMID
D Glycerate 2 phosphate transport via diffusion extracellular to periplasm | D-Glycerate 2-phosphate [extracellular space] <-> D-Glycerate 2-phosphate [periplasm] | several | - | WP_018081028.1 | -
3 Phospho D glycerate transport via diffusion extracellular to periplasm | 3-Phospho-D-glycerate [extracellular space] <-> 3-Phospho-D-glycerate [periplasm] | several | - | WP_018081028.1 | -
LalaDgluMdapDala (pentapeptide) transport via diffusion (extracellular to periplasm) | L-alanine-D-glutamate-meso-2,6-diaminoheptanedioate-D-alanine [extracellular space] <-> L-alanine-D-glutamate-meso-2,6-diaminoheptanedioate-D-alanine [periplasm] | several | - | - | -
5-Dehydro-D-gluconate transport via diffusion (extracellular to periplasm) | 5-Dehydro-D-gluconate [extracellular space] <-> 5-Dehydro-D-gluconate [periplasm] | several | - | - | -
Cisaconitat transport via diffusion extracellular to periplasm | Cis-Aconitate [extracellular space] <-> Cis-Aconitate [periplasm] | several | - | WP_018081028.1 | -
Acetate transport via diffusion (extracellular to periplasm) | Acetate [extracellular space] <-> Acetate [periplasm] | several | - | WP_018080495.1 or WP_081606777.1 | -
Agmatine transport via diffusion (extracellular to periplasm) | Agmatine [extracellular space] <-> Agmatine [periplasm] | several | - | - | -
L-aspartate transport via diffusion (extracellular to periplasm) | L-Aspartate [extracellular space] <-> L-Aspartate [periplasm] | several | - | - | -
Butanesulfonate transport via diffusion (extracellular to periplasm) | Butanesulfonate [extracellular space] <-> Butanesulfonate [periplasm] | several | - | WP_018080495.1 or WP_081606777.1 | -
Butyrate transport via diffusion (extracellular to periplasm) | Butyrate (n-C4:0) [extracellular space] <-> Butyrate (n-C4:0) [periplasm] | several | - | WP_018080495.1 or WP_081606777.1 | -
Calcium (Ca+2) transport via diffusion (extracellular to periplasm) | Calcium [extracellular space] <-> Calcium [periplasm] | several | 3.6.3.8 | WP_018080495.1 or WP_081606777.1 | -
Cadmium (Cd+2) transport via diffusion (extracellular to periplasm) | Cadmium [extracellular space] <-> Cadmium [periplasm] | several | - | WP_018080495.1 or WP_081606777.1 | -
Cellobiose transport transport via diffusion extracellular to periplasm | Cellobiose [extracellular space] <-> Cellobiose [periplasm] | several | - | WP_018079882.1 or WP_018081028.1 | -
Cellobiose transport via permease | Cellobiose [periplasm] -> Cellobiose [cytosol] | several | - | - | -
Chloride (Cl-1) transport via diffusion (extracellular to periplasm) | Chloride [extracellular space] <-> Chloride [periplasm] | several | - | WP_018080495.1 or WP_081606777.1 | -
CO2 transport via diffusion (extracellular to periplasm) | CO2 [extracellular space] <-> CO2 [periplasm] | several | - | WP_018080495.1 or WP_081606777.1 | -
Cobalt (Co+2) transport via diffusion (extracellular to periplasm) | Co2+ [extracellular space] <-> Co2+ [periplasm] | several | - | WP_018080495.1 or WP_081606777.1 | -
Copper (Cu+2) transport via diffusion (extracellular to periplasm) | Cu2+ [extracellular space] <-> Cu2+ [periplasm] | several | - | WP_018080495.1 or WP_081606777.1 | -
L-cysteine transport via diffusion (extracellular to periplasm) | L-Cysteine [extracellular space] <-> L-Cysteine [periplasm] | several | - | - | -
D-Alanine transport via diffusion (extracellular to periplasm) | D-Alanine [extracellular space] <-> D-Alanine [periplasm] | several | - | - | -
D-arabinose transport via diffusion (extracellular to periplasm) | D Arabinose [extracellular space] <-> D Arabinose [periplasm] | several | - | WP_018079882.1 or WP_018081028.1 | -
Decanoate transport via diffusion (extracellular to periplasm) | Decanoate (n-C10:0) [extracellular space] <-> Decanoate (n-C10:0) [periplasm] | several | - | - | -
Deoxyribose transport via diffusion extracellular to periplasm | Deoxyribose [extracellular space] <-> Deoxyribose [periplasm] | several | - | WP_018081028.1 | -
Ethanolamine transport via diffusion (extracellular) | Ethanolamine [extracellular space] <-> Ethanolamine [periplasm] | several | - | - | -
Ethanesulfonate transport via diffusion (extracellular to periplasm) | Ethanesulfonate [extracellular space] <-> Ethanesulfonate [periplasm] | several | - | WP_018080495.1 or WP_081606777.1 | -
Ethanol transport via diffusion (extracellular to periplasm) | Ethanol [extracellular space] <-> Ethanol [periplasm] | several | - | WP_018080495.1 or WP_081606777.1 | -
Iron (II) transport via diffusion (extracellular to periplasm) | Fe2+ [extracellular space] <-> Fe2+ [periplasm] | several | - | WP_018080495.1 or WP_081606777.1 | -
Iron (III) transport via diffusion (extracellular to periplasm) | Fe3+ [extracellular space] <-> Fe3+ [periplasm] | several | - | WP_018080495.1 or WP_081606777.1 | -
Formamide transport via diffusion extracellular to periplasm | Formamide [extracellular space] <-> Formamide [periplasm] | several | - | WP_018081028.1 | -
Formate transport via diffusion (extracellular to periplasm) | Formate [extracellular space] <-> Formate [periplasm] | several | - | WP_018080495.1 or WP_081606777.1 | -
L-fucose transport via diffusion (extracellular to periplasm) | L-Fucose [extracellular space] <-> L-Fucose [periplasm] | several | - | - | -
Fumarate transport via diffusion (extracellular to periplasm) | Fumarate [extracellular space] <-> Fumarate [periplasm] | several | - | - | -
Glycero-3-phosphoethanolamine transport via diffusion (extracellular to periplasm) | Sn-Glycero-3-phosphoethanolamine [extracellular space] <-> Sn-Glycero-3-phosphoethanolamine [periplasm] | several | - | - | -
Glycero-3-phospho-1-inositol transport via diffusion (extracellular to periplasm) | Sn-Glycero-3-phospho-1-inositol [extracellular space] <-> Sn-Glycero-3-phospho-1-inositol [periplasm] | several | - | - | -
L-galactonate transport via diffusion (extracellular to periplasm) | L-Galactonate [extracellular space] <-> L-Galactonate [periplasm] | several | - | - | -
D-galacturonate transport via diffusion (extracellular to periplasm) | D-Galacturonate [extracellular space] <-> D-Galacturonate [periplasm] | several | - | WP_018080495.1 or WP_081606777.1 | -
Glucose transport via diffusion (extracellular to periplasm) | D-Glucose [extracellular space] <-> D-Glucose [periplasm] | several | - | WP_018083056.1 | -
D-glucuronat transport via diffusion (extracellular to periplasm) | D-Glucuronate [extracellular space] <-> D-Glucuronate [periplasm] | several | - | WP_018080495.1 or WP_081606777.1 | -
Glycerol transport via diffusion (extracellular to periplasm) | Glycerol [extracellular space] <-> Glycerol [periplasm] | several | - | WP_018080495.1 or WP_018083056.1 or WP_081606777.1 | -
Glutathione transport via diffusion (extracellular to periplasm) | Reduced glutathione [extracellular space] <-> Reduced glutathione [periplasm] | several | - | - | -
H2O transport via diffusion (extracellular to periplasm) | H2O [extracellular space] <-> H2O [periplasm] | several | - | WP_018080495.1 or WP_018081021.1 or WP_018081335.1 or WP_081606777.1 (can also be spontaneous) | -
Hydrogen transport via diffusion (extracellular to periplasm) | H2 [extracellular space] <-> H2 [periplasm] | several | - | WP_018080495.1 or WP_081606777.1 | -
3-hydroxycinnamic acid transport via diffusion (extracellular to periplasm) | 3-hydroxycinnamic acid [extracellular space] <-> 3-hydroxycinnamic acid [periplasm] | several | - | - | -
L-homoserine transport via diffusion (extracellular to periplasm) | L-Homoserine [extracellular space] <-> L-Homoserine [periplasm] | several | - | - | -
3-(3-hydroxyphenyl)propionate transport via diffusion (extracellular to periplasm) | 3-(3-hydroxy-phenyl)propionate [extracellular space] <-> 3-(3-hydroxy-phenyl)propionate [periplasm] | several | - | - | -
Proton transport via diffusion (extracellular to periplasm) | H+ [extracellular space] <-> H+ [periplasm] | several | - | WP_018080495.1 or WP_081606777.1 | -
Hypoxanthine transport via diffusion (extracellular to periplasm) | Hypoxanthine [extracellular space] <-> Hypoxanthine [periplasm] | several | - | WP_018080495.1 or WP_081606777.1 | -
Citrate transport via diffusion extracellular to periplasm | Isocitrate [extracellular space] <-> Isocitrate [periplasm] | several | - | WP_018081028.1 | -
L-idonate transport via diffusion (extracellular to periplasm) | L-Idonate [extracellular space] <-> L-Idonate [periplasm] | several | - | - | -
L-isoleucine transport via diffusion (extracellular to periplasm) | L-Isoleucine [extracellular space] <-> L-Isoleucine [periplasm] | several | - | WP_018080495.1 or WP_081606777.1 | -
Indole transport via diffusion (extracellular to periplasm) | Indole [extracellular space] <-> Indole [periplasm] | several | - | - | -
Isethionate transport via diffusion (extracellular to periplasm) | Isethionic acid [extracellular space] <-> Isethionic acid [periplasm] | several | - | WP_018080495.1 or WP_081606777.1 | -
Potassium transport via diffusion (extracellular to periplasm) | Potassium [extracellular space] <-> Potassium [periplasm] | several | - | WP_018080495.1 or WP_081606777.1 | -
L-leucine transport via diffusion (extracellular to periplasm) | L-Leucine [extracellular space] <-> L-Leucine [periplasm] | several | - | WP_018080495.1 or WP_081606777.1 | -
L-lysine transport via diffusion (extracellular to periplasm) | L-Lysine [extracellular space] <-> L-Lysine [periplasm] | several | - | WP_018080495.1 or WP_081606777.1 | -
D-Malate transport via diffusion (extracellular to periplasm) | D-Malate [extracellular space] <-> D-Malate [periplasm] | several | - | - | -
Malate transport via diffusion (extracellular to periplasm) | L-Malate [extracellular space] <-> L-Malate [periplasm] | several | - | - | -
Methanol transport via diffusion (extracellular to periplasm) | Methanol [extracellular space] <-> Methanol [periplasm] | several | - | WP_018080495.1 or WP_081606777.1 | -
Magnesium (Mg+2) transport via diffusion (extracellular to periplasm) | Magnesium [extracellular space] <-> Magnesium [periplasm] | several | - | WP_018080495.1 or WP_081606777.1 | -
Manganese (Mn+2) transport via diffusion (extracellular to periplasm) | Mn2+ [extracellular space] <-> Mn2+ [periplasm] | several | - | WP_018080495.1 or WP_081606777.1 | -
Molybdate transport via diffusion (extracellular to periplasm) | Molybdate [extracellular space] <-> Molybdate [periplasm] | several | - | WP_018080495.1 or WP_081606777.1 | -
Methanesulfonate transport via diffusion (extracellular to periplasm) | Methanesulfonate [extracellular space] <-> Methanesulfonate [periplasm] | several | - | WP_018080495.1 or WP_081606777.1 | -
Sodium transport via diffusion (extracellular to periplasm) | Sodium [extracellular space] <-> Sodium [periplasm] | several | - | WP_018080495.1 or WP_081606777.1 | -
Ammonia transport via diffusion (extracellular to periplasm) | Ammonium [extracellular space] <-> Ammonium [periplasm] | several | - | WP_018080495.1 or WP_081606777.1 (can also be spontaneous) | -
Nickel transport via diffusion (extracellular to periplasm) | Nickel [extracellular space] <-> Nickel [periplasm] | several | - | WP_018080495.1 or WP_081606777.1 | -
Nitrite transport via diffusion (extracellular to periplasm) | Nitrite [extracellular space] <-> Nitrite [periplasm] | several | - | WP_018080495.1 or WP_081606777.1 | -
Nitrate transport via diffusion (extracellular to periplasm) | Nitrate [extracellular space] <-> Nitrate [periplasm] | several | - | WP_018080495.1 or WP_081606777.1 | -
Oxaloacetate transport via diffusion extracellular to periplasm | Oxaloacetate [extracellular space] <-> Oxaloacetate [periplasm] | several | 5.3.2.2 | WP_018081028.1 | -
Octanoate transport via diffusion (extracellular to periplasm) | Octanoate (n-C8:0) [extracellular space] <-> Octanoate (n-C8:0) [periplasm] | several | - | - | -
Orotate transport via diffusion (extracellular to periplasm) | Orotate [extracellular space] <-> Orotate [periplasm] | several | - | - | -
Phosphate transport via diffusion (extracellular to periplasm) | Phosphate [extracellular space] <-> Phosphate [periplasm] | several | - | WP_018080495.1 or WP_081606777.1 | -
Propionate transport via diffusion | Propionate (n-C3:0) [extracellular space] <-> Propionate (n-C3:0) [periplasm] | several | - | WP_018080495.1 or WP_081606777.1 | -
L-Prolinylglycine transport via diffusion (extracellular to periplasm) | L-Prolinylglycine [extracellular space] <-> L-Prolinylglycine [periplasm] | several | - | - | -
Pyruvate transport via diffusion (extracellular to periplasm) | Pyruvate [extracellular space] <-> Pyruvate [periplasm] | several | - | WP_018080495.1 or WP_081606777.1 | -
Raffinose transport transport via diffusion extracellular to periplasm | Raffinose [extracellular space] <-> Raffinose [periplasm] | several | - | WP_018079882.1 or WP_018081028.1 | -
Salicin transport transport via diffusion extracellular to periplasm | Salicin [extracellular space] <-> Salicin [periplasm] | several | - | WP_018079882.1 or WP_018081028.1 | -
Shikimate transport via diffusion (extracellular to periplasm) | Shikimate [extracellular space] <-> Shikimate [periplasm] | several | - | - | -
Sulfite transport via diffusion (extracellular to periplasm) | Sulfite [extracellular space] <-> Sulfite [periplasm] | several | - | WP_018080495.1 or WP_081606777.1 | -
Sulfate transport via diffusion (extracellular to periplasm) | Sulfate [extracellular space] <-> Sulfate [periplasm] | several | - | WP_018080495.1 or WP_081606777.1 | -
Sulfoaceate transport via diffusion (extracellular to periplasm) | Sulfoacetate [extracellular space] <-> Sulfoacetate [periplasm] | several | - | WP_018080495.1 or WP_081606777.1 | -
Taurine transport via diffusion (extracellular to periplasm) | Taurine [extracellular space] <-> Taurine [periplasm] | several | - | WP_018080495.1 or WP_081606777.1 | -
Tetrathionate transport via diffusion extracellular to periplasm | Tetrathionate [extracellular space] <-> Tetrathionate [periplasm] | several | - | WP_018081028.1 | -
L-threonine transport via diffusion (extracellular to periplasm) | L-Threonine [extracellular space] <-> L-Threonine [periplasm] | several | - | - | -
Thiosulfate transport via diffusion (extracellular to periplasm) | Thiosulfate [extracellular space] <-> Thiosulfate [periplasm] | several | - | WP_018080495.1 or WP_081606777.1 | -
L-valine transport via diffusion (extracellular to periplasm) | L-Valine [extracellular space] <-> L-Valine [periplasm] | several | - | WP_018080495.1 or WP_081606777.1 | -
D-xylose transport via diffusion (extracellular to periplasm) | D-Xylose [extracellular space] <-> D-Xylose [periplasm] | several | - | - | -
Zinc (Zn+2) transport via diffusion (extracellular to periplasm) | Zinc [extracellular space] <-> Zinc [periplasm] | several | - | WP_018080495.1 or WP_081606777.1 | -

Subsystem: Transport, Outer Membrane Porin